Organism: Streptomyces rubellomurinus. Proteins placed by automatic annotation (unreviewed entries).

Sub-pathway: heme O from protoheme
Step 1 of 1: heme o synthase (EC 2.5.1.141). Genes: ctaB (VM95_30305, A0A0F2T982)
  heme b + (2E,6E)-farnesyl diphosphate + H2O = Fe(II)-heme o + diphosphate [RHEA:28070]

Pathway: heme O biosynthesis (porphyrin-containing compound metabolism) in Streptomyces rubellomurinus.
